A KEGG organism pathway
Organism: Candidatus Blochmanniella floridana (Prokaryotes > Bacteria > Enterobacteria > Blochmanniella)
The steps and any description are KEGG's general ones. This genome's genes are matched to them by orthology.

[Reaction sequence 1 (genes listed for only part of it)]
(1) L-Aspartate => 4-Phospho-L-aspartate. ATP + L-Aspartate <=> ADP + 4-Phospho-L-aspartate (R00480, EC 2.7.2.4). Catalysed by bifunctional aspartokinase / homoserine dehydrogenase 1: thrA (Bfl111).
(2) 4-Phospho-L-aspartate => L-Aspartate 4-semialdehyde. L-Aspartate 4-semialdehyde + Orthophosphate + NADP+ <=> 4-Phospho-L-aspartate + NADPH + H+ (R02291, EC 1.2.1.11). Catalysed by aspartate-semialdehyde dehydrogenase: asd (Bfl574).
(3) L-Aspartate 4-semialdehyde <=> L-Homoserine. L-Homoserine + NAD+ <=> L-Aspartate 4-semialdehyde + NADH + H+ (R01773, EC 1.1.1.3). Catalysed by bifunctional aspartokinase / homoserine dehydrogenase 1: thrA. Alternatively: L-Homoserine + NADP+ <=> L-Aspartate 4-semialdehyde + NADPH + H+ (R01775, EC 1.1.1.3). Catalysed by bifunctional aspartokinase / homoserine dehydrogenase 1: thrA.
(4) L-Homoserine <=> O-Succinyl-L-homoserine. Succinyl-CoA + L-Homoserine <=> CoA + O-Succinyl-L-homoserine (R01777, EC 2.3.1.46). Catalysed by homoserine O-succinyltransferase/O-acetyltransferase: metA (Bfl630).
(5) O-Succinyl-L-homoserine => L-Cystathionine. O-Succinyl-L-homoserine + L-Cysteine <=> L-Cystathionine + Succinate (R03260, EC 2.5.1.48). Catalysed by cystathionine gamma-synthase: metB (Bfl598).
(6) From the product of step 3: L-Homoserine => O-Phospho-L-homoserine. ATP + L-Homoserine <=> ADP + O-Phospho-L-homoserine (R01771, EC 2.7.1.39). Catalysed by homoserine kinase: thrB (Bfl112).
(7) O-Phospho-L-homoserine => L-Cystathionine. Reaction R13363. No gene is listed for this step.
(8) L-Cystathionine => L-Homocysteine. L-Cystathionine + H2O <=> L-Homocysteine + Ammonia + Pyruvate (R01286, EC 4.4.1.13). Catalysed by cysteine-S-conjugate beta-lyase: metC (Bfl067).
(9) L-Homocysteine => L-Methionine. 5-Methyltetrahydropteroyltri-L-glutamate + L-Homocysteine <=> Tetrahydropteroyltri-L-glutamate + L-Methionine (R04405, EC 2.1.1.14). Catalysed by 5-methyltetrahydropteroyltriglutamate--homocysteine methyltransferase: metE (Bfl625).

[Reaction sequence 2]
(1) L-Serine <=> O-Acetyl-L-serine. L-Serine + Acetyl-CoA <=> O-Acetyl-L-serine + CoA (R00586, EC 2.3.1.30). Catalysed by serine O-acetyltransferase: cysE (Bfl603).
(2) O-Acetyl-L-serine + Hydrogen sulfide => L-Cysteine. O-Acetyl-L-serine + Hydrogen sulfide <=> L-Cysteine + Acetate (R00897, EC 2.5.1.47). Catalysed by cysteine synthase: cysK (Bfl508).

[Further reactions]
L-Methionine => S-Adenosyl-L-methionine. Orthophosphate + Diphosphate + S-Adenosyl-L-methionine <=> ATP + L-Methionine + H2O (R00177, EC 2.5.1.6). Catalysed by S-adenosylmethionine synthetase: metK (Bfl252).
L-Homoserine => O-Acetyl-L-homoserine. Acetyl-CoA + L-Homoserine <=> CoA + O-Acetyl-L-homoserine (R01776, EC 2.3.1.31). Catalysed by homoserine O-succinyltransferase/O-acetyltransferase: metA.
O-Acetyl-L-homoserine => L-Homocysteine. O-Acetyl-L-homoserine + Thiosulfate + Thioredoxin + H+ <=> L-Homocysteine + Sulfite + Thioredoxin disulfide + Acetate (R02026). Catalysed by cystathionine gamma-synthase: metB.
O-Acetyl-L-homoserine => L-Cystathionine. O-Acetyl-L-homoserine + L-Cysteine <=> L-Cystathionine + Acetate (R03217, EC 2.5.1.48). Catalysed by cystathionine gamma-synthase: metB.
O-Succinyl-L-homoserine => 2-Oxobutanoate. O-Succinyl-L-homoserine + H2O <=> 2-Oxobutanoate + Succinate + Ammonia (R00999, EC 2.5.1.48). Catalysed by cystathionine gamma-synthase: metB.
2-Oxobutanoate <=> (S)-2-Aminobutanoate. (S)-2-Aminobutanoate + 2-Oxoglutarate <=> 2-Oxobutanoate + L-Glutamate (R10991, EC 2.6.1.42). Catalysed by branched-chain amino acid aminotransferase: ilvE (Bfl591).
O-Succinyl-L-homoserine => L-Homocysteine. O-Succinyl-L-homoserine + Hydrogen sulfide <=> L-Homocysteine + Succinate (R01288, EC 2.5.1.48). Catalysed by cystathionine gamma-synthase: metB.
L-Cysteine <=> Pyruvate. L-Cysteine + H2O <=> Hydrogen sulfide + Pyruvate + Ammonia (R00782, EC 4.4.1.13). Catalysed by cysteine-S-conjugate beta-lyase: metC.
3-Sulfino-L-alanine => 3-Sulfinylpyruvate. 3-Sulfino-L-alanine + 2-Oxoglutarate <=> 3-Sulfinylpyruvate + L-Glutamate (R02619, EC 2.6.1.1). Catalysed by aspartate aminotransferase: aspC (Bfl422).
L-Cysteine <=> Mercaptopyruvate. L-Cysteine + 2-Oxoglutarate <=> Mercaptopyruvate + Glutamate (R00896, EC 2.6.1.1). Catalysed by aspartate aminotransferase: aspC.
L-Cysteate <=> 3-Sulfopyruvate. L-Cysteate + 2-Oxoglutarate <=> 3-Sulfopyruvate + L-Glutamate (R02433, EC 2.6.1.1). Catalysed by aspartate aminotransferase: aspC.
L-Cystine => Thiocysteine. L-Cystine + H2O <=> Pyruvate + Ammonia + Thiocysteine (R02408, EC 4.4.1.13). Catalysed by cysteine-S-conjugate beta-lyase: metC.
O-Phospho-L-serine <=> 3-Phosphonooxypyruvate. O-Phospho-L-serine + 2-Oxoglutarate <=> 3-Phosphonooxypyruvate + L-Glutamate (R04173, EC 2.6.1.52). Catalysed by phosphoserine aminotransferase: serC (Bfl383).
O-Phospho-L-serine => L-Cysteine. O-Phospho-L-serine + Hydrogen sulfide <=> L-Cysteine + Orthophosphate (R07274, EC 2.5.1.47). Catalysed by cysteine synthase: cysK.

The pathway described above: Cysteine and methionine metabolism - Candidatus Blochmanniella floridana
KEGG pathway bfl00270
Class: Metabolism > Amino acid metabolism

[Modules complete in this genome]
Cysteine biosynthesis, serine => cysteine (M00021)
Methionine biosynthesis, aspartate => homoserine => methionine (M00017)
